Tetrahydrofolate biosynthesis in Liquorilactobacillus aquaticus DSM 21051

Class: Cofactor biosynthesis. Proteins placed by automatic annotation (unreviewed entries).

Sub-pathway: 2-amino-4-hydroxy-6-hydroxymethyl-7,8-dihydropteridine diphosphate from 7,8-dihydroneopterin triphosphate
Step 3 of 4: dihydroneopterin aldolase (EC 4.1.2.25). Genes: FC19_GL000602 (A0A0R2D724)
  7,8-dihydroneopterin = 6-hydroxymethyl-7,8-dihydropterin + glycolaldehyde [RHEA:10540]
Step 4 of 4: 2-amino-4-hydroxy-6-hydroxymethyldihydropteridine diphosphokinase (EC 2.7.6.3); GTP cyclohydrolase I (EC 3.5.4.16). Genes: folE (FC19_GL000601, A0A0R2CYI7)
  6-hydroxymethyl-7,8-dihydropterin + ATP = (7,8-dihydropterin-6-yl)methyl diphosphate + AMP + H(+) [RHEA:11412]
  GTP + H2O = 7,8-dihydroneopterin 3'-triphosphate + formate + H(+) [RHEA:17473]

Sub-pathway: 7,8-dihydrofolate from 2-amino-4-hydroxy-6-hydroxymethyl-7,8-dihydropteridine diphosphate and 4-aminobenzoate
Step 1 of 2: dihydropteroate synthase (EC 2.5.1.15). Genes: FC19_GL000599 (A0A0R2CWZ4)
  (7,8-dihydropterin-6-yl)methyl diphosphate + 4-aminobenzoate = 7,8-dihydropteroate + diphosphate [RHEA:19949]

Sub-pathway: 5,6,7,8-tetrahydrofolate from 7,8-dihydrofolate
Step 1 of 1: dihydrofolate reductase (EC 1.5.1.3). Genes: FC19_GL000617 (A0A0R2CYK3)
  (6S)-5,6,7,8-tetrahydrofolate + NADP(+) = 7,8-dihydrofolate + NADPH + H(+) [RHEA:15009]
